Pathway: Caprolactam degradation - Rickettsia akari
KEGG pathway rak00930
Organism: Rickettsia akari (Prokaryotes > Bacteria > Alphaproteobacteria > Rickettsia)
The steps and any description are KEGG's general ones. This genome's genes are matched to them by orthology.
Class: Metabolism > Xenobiotics biodegradation and metabolism

Reactions
- 5-Carboxy-2-pentenoyl-CoA => (3S)-3-Hydroxyadipyl-CoA. 5-Carboxy-2-pentenoyl-CoA + H2O <=> (3S)-3-Hydroxyadipyl-CoA (R06942, EC 4.2.1.17). Catalysed by 3-hydroxyacyl-CoA dehydrogenase / enoyl-CoA hydratase / 3-hydroxybutyryl-CoA epimerase: A1C_04325.
- (3S)-3-Hydroxyadipyl-CoA => 3-Oxoadipyl-CoA. (3S)-3-Hydroxyadipyl-CoA + NAD+ <=> 3-Oxoadipyl-CoA + NADH + H+ (R06941, EC 1.1.1.35). Catalysed by 3-hydroxyacyl-CoA dehydrogenase / enoyl-CoA hydratase / 3-hydroxybutyryl-CoA epimerase: A1C_04325.
